Cell cycle organisation > organellar DNA replication > DNA gyrase complex > subunit A
Oropetium thomaeum, MapMan bin assignment (PLAZA 5.0)

Identifier: 13.5.3.1
Parent bin: Cell cycle organisation > organellar DNA replication > DNA gyrase complex

Genes assigned to this bin (1):
- Ot_Chr10_g17053
